Organism: Solanum lycopersicum
Source: MapMan bin assignment (PLAZA 5.0)

Genes assigned to this bin (1):
- LOC101263517 (exosome complex component RRP45A)

MapMan bin: RNA processing > RNA surveillance > exosome complex > EXO9 core complex > component RRP45
Identifier: 16.4.1.1.5
Parent bin: RNA processing > RNA surveillance > exosome complex > EXO9 core complex
